Organism: Elaeis guineensis
Source: MapMan bin assignment (PLAZA 5.0)

Genes assigned to this bin (1):
- p5.00_sc00004_p0421

MapMan bin: Amino acid metabolism > biosynthesis > serine family > non-photorespiratory serine > phosphoserine aminotransferase
Identifier: 4.1.4.1.2
Parent bin: Amino acid metabolism > biosynthesis > serine family > non-photorespiratory serine
